MapMan bin: Protein homeostasis > ubiquitin-proteasome system > ubiquitin-fold protein conjugation > Cullin-based ubiquitylation complexes > CUL3-BTB E3 ubiquitin ligase complexes
Species: Arabidopsis thaliana
Database: MapMan bin assignment (PLAZA 5.0)
Identifier: 19.2.2.8.2
Parent bin: Protein homeostasis > ubiquitin-proteasome system > ubiquitin-fold protein conjugation > Cullin-based ubiquitylation complexes
Child terms with annotated genes: Protein homeostasis > ubiquitin-proteasome system > ubiquitin-fold protein conjugation > Cullin-based ubiquitylation complexes > CUL3-BTB E3 ubiquitin ligase complexes > scaffold component CUL3 (2); Protein homeostasis > ubiquitin-proteasome system > ubiquitin-fold protein conjugation > Cullin-based ubiquitylation complexes > CUL3-BTB E3 ubiquitin ligase complexes > BTB/POZ substrate adaptor activities (33)

Protein homeostasis > ubiquitin-proteasome system > ubiquitin-fold protein conjugation > Cullin-based ubiquitylation complexes > CUL3-BTB E3 ubiquitin ligase complexes > scaffold component CUL3 (2):
- CUL3 (cullin 3)
- CUL3B (cullin 3B)

Protein homeostasis > ubiquitin-proteasome system > ubiquitin-fold protein conjugation > Cullin-based ubiquitylation complexes > CUL3-BTB E3 ubiquitin ligase complexes > BTB/POZ substrate adaptor activities (33):
- AT1G01640 (BTB/POZ domain-containing protein)
- AT1G03010 (Phototropic-responsive NPH3 family protein)
- AT1G21780 (BTB/POZ domain-containing protein)
- AT1G50280 (Phototropic-responsive NPH3 family protein)
- AT1G55760 (BTB/POZ domain-containing protein)
- AT2G36370 (ubiquitin-protein ligase)
- AT2G40450 (BTB/POZ domain-containing protein)
- AT3G19850 (Phototropic-responsive NPH3 family protein)
- AT3G49970 (Phototropic-responsive NPH3 family protein)
- AT3G56230 (BTB/POZ domain-containing protein)
- AT4G04090 (BTB/POZ domain-containing protein)
- AT4G08455 (BTB/POZ domain-containing protein)
- AT5G48510 (BTB/POZ domain-containing protein)
- AT5G48800 (Phototropic-responsive NPH3 family protein)
- AT5G67385 (Phototropic-responsive NPH3 family protein)
- BPM1 (BTB-POZ and MATH domain 1)
- BPM2 (BTB-POZ and MATH domain 2)
- BPM3 (BTB/POZ/MATH-domains containing protein)
- BPM4 (BTB-POZ and MATH domain 4)
- BPM5 (BTB-POZ and MATH domain 5)
- BPM6 (BTB-POZ and MATH domain 6)
- BT1 (BTB and TAZ domain protein 1)
- BT2 (BTB and TAZ domain protein 2)
- BT3 (BTB and TAZ domain protein 3)
- BT4 (BTB and TAZ domain protein 4)
- BT5 (BTB and TAZ domain protein 5)
- ENP (Phototropic-responsive NPH3 family protein)
- LRB1 (BTB/POZ/Kelch-associated protein)
- LRB3 (BTB/POZ/Kelch-associated protein)
- NPY2 (Phototropic-responsive NPH3 family protein)
- NPY3 (Phototropic-responsive NPH3 family protein)
- NPY5 (Phototropic-responsive NPH3 family protein)
- POB1 (POZ/BTB containin G-protein 1)
